# Photosynthesis > photophosphorylation > chlororespiration > NADH dehydrogenase-like (NDH) complex > assembly and maintenance > assembly factor (PQL3)

Organism: Beta vulgaris subsp. vulgaris
Source: MapMan bin assignment (MapMan store resource 534)

Genes assigned to this bin (1):
- bv4_084490_ehot

Identifier: 1.1.8.1.6.11
Parent bin: Photosynthesis > photophosphorylation > chlororespiration > NADH dehydrogenase-like (NDH) complex > assembly and maintenance
